A KEGG organism pathway
Organism: Cariama cristata (Red-legged seriema) (Eukaryotes > Animals > Birds > Cariamiformes)
The steps and any description are KEGG's general ones. This genome's genes are matched to them by orthology.

[Genes]
* NEU2 (104164579): sialidase-2 [K12357; EC 3.2.1.18]
* NEU4 (104163898): sialidase-4 [K12357; EC 3.2.1.18]
* GLB1 (104165429): beta-galactosidase [K12309; EC 3.2.1.23]
* HEXA (104167081): beta-hexosaminidase subunit alpha [K12373; EC 3.2.1.52]
* HEXB (104163943): beta-hexosaminidase subunit beta [K12373; EC 3.2.1.52]
* HEXD (104155214): hexosaminidase D [K14459; EC 3.2.1.52]
* MAN2C1 (104165199): alpha-mannosidase 2C1 [K01191; EC 3.2.1.24]
* MAN2B2 (104155062): epididymis-specific alpha-mannosidase [K12312; EC 3.2.1.24]
* MANBA (104163785): beta-mannosidase [K01192; EC 3.2.1.25]
* FUCA1 (104154563): tissue alpha-L-fucosidase [K01206; EC 3.2.1.51]
* FUCA2 (104154927): plasma alpha-L-fucosidase [K01206; EC 3.2.1.51]
* AGA (104154941): N(4)-(beta-N-acetylglucosaminyl)-L-asparaginase [K01444; EC 3.5.1.26]
* GBA2 (104154948): non-lysosomal glucosylceramidase [K17108; EC 3.2.1.45]

Name of this pathway: Other glycan degradation - Cariama cristata (Red-legged seriema)
KEGG pathway ccri00511
Class: Metabolism > Glycan biosynthesis and metabolism
